# immunodeficiency 10

Organism: Mus musculus
Source: Rat Genome Database disease ontology annotations
Evidence codes: ISO sequence orthology

A T cell and NK cell immunodeficiency characterized by onset in childhood of recurrent infections due to defective T- and NK-cell function that has material basis in homozygous mutation in the STIM1 gene on chromosome 11p15.4.

Genes annotated directly (1):
- Stim1 (stromal interaction molecule 1): ISO from CTD; ISO from OMIM; ISO from ClinVar PMID:16199547

Identifier: DOID:0111970
Synonyms: CID due to STIM1 deficiency; combined immunodeficiency due to STIM1 deficiency; IMD10; Immune Dysfunction with T-Cell Inactivation due to Calcium Entry Defect 2; STIM1 deficiency
Parent terms: is a autosomal recessive disease; is a T cell and NK cell immunodeficiency; is a severe combined immunodeficiency
